TCA cycle in Phyllobacterium zundukense Tri-48 RCAM 03910

Genome GCF_002764115.1 (Alphaproteobacteria); 12 of 16 orthologous groups present.

- GltA, Citrate synthase (COG0372; EC 2.3.3.16): BLM14_RS08380 (WP_099998954.1, 430 aa)
  oxaloacetate + acetyl-CoA + H2O = citrate + CoA + H(+)
- AcnA, Aconitase A (COG1048; EC 4.2.1.3): BLM14_RS19405 (WP_100000880.1, 895 aa)
  citrate = D-threo-isocitrate
- Icd, Isocitrate dehydrogenase (COG0538; EC 1.1.1.42): BLM14_RS06525 (WP_099998637.1, 404 aa)
  D-threo-isocitrate + NADP(+) = 2-oxoglutarate + CO2 + NADPH
- LeuB, Isocitrate dehydrogenase (COG0473; EC 1.1.1.42): BLM14_RS17800 (WP_100000610.1, 357 aa), BLM14_RS19280 (WP_100000857.1, 370 aa), BLM14_RS22675 (WP_100002096.1, 360 aa), BLM14_RS29930 (WP_100003713.1, 349 aa)
  D-threo-isocitrate + NADP(+) = 2-oxoglutarate + CO2 + NADPH
- SucA, 2-oxoglutarate dehydrogenase complex, dehydrogenase (E1) component (COG0567; EC 1.2.4.2): BLM14_RS19495 (WP_100000895.1, 1005 aa)
  N(6)-[(R)-lipoyl]-L-lysyl-[protein] + 2-oxoglutarate + H(+) = N(6)-[(R)-S(8)-succinyldihydrolipoyl]-L-lysyl-[protein] + CO2
- SucD, Succinyl-CoA synthetase, alpha subunit (COG0074; EC 6.2.1.5): BLM14_RS19490 (WP_100000894.1, 304 aa), BLM14_RS27735 (WP_100003268.1, 299 aa)
  succinate + ATP + CoA = succinyl-CoA + ADP + phosphate
- SucC, Succinyl-CoA synthetase, beta subunit (COG0045; EC 6.2.1.5): BLM14_RS19485 (WP_100000893.1, 398 aa), BLM14_RS27730 (WP_100003267.1, 394 aa)
  succinate + ATP + CoA = succinyl-CoA + ADP + phosphate
- SdhA, Succinate dehydrogenase, flavoprotein subunit (COG1053; EC 1.3.5.1): BLM14_RS19610 (WP_100000916.1, 610 aa), BLM14_RS26405 (WP_100003055.1, 201 aa)
  a quinone + succinate = fumarate + a quinol
- SdhB/FrdB, Succinate dehydrogenase, Fe-S protein subunit (COG0479; EC 1.3.5.1): BLM14_RS19615 (WP_100000917.1, 259 aa)
  a quinone + succinate = fumarate + a quinol
- FumC, Fumarase hydratase, class II (COG0114; EC 4.2.1.2): BLM14_RS14245 (WP_099999996.1, 463 aa)
  (S)-malate = fumarate + H2O
- Mdh, Malate dehydrogenase (COG0039; EC 1.1.1.37): BLM14_RS19480 (WP_100000892.1, 320 aa)
  (S)-malate + NAD(+) = oxaloacetate + NADH + H(+)
- AllD, Malate dehydrogenase (COG2055; EC 1.1.1.37): BLM14_RS28375 (WP_100003378.1, 359 aa), BLM14_RS28570 (WP_100003446.1, 343 aa)
  (S)-malate + NAD(+) = oxaloacetate + NADH + H(+)
Not found in this genome: AcnB (COG1049), IcdM (COG2838), TtdA (COG1951), FumA (COG1838)
